# Glyoxylate and dicarboxylate metabolism - Brachyspira pilosicoli WesB
KEGG pathway bpw00630
Organism: Brachyspira pilosicoli WesB (Prokaryotes > Bacteria > Spirochaetota > Brachyspira)
The steps and any description are KEGG's general ones. This genome's genes are matched to them by orthology.
Class: Metabolism > Carbohydrate metabolism

Reactions
- Acetyl-CoA => Acetoacetyl-CoA. 2 Acetyl-CoA <=> CoA + Acetoacetyl-CoA (R00238, EC 2.3.1.9). Catalysed by acetyl-CoA C-acetyltransferase: WESB_2023, WESB_0374.
- (R)-3-Hydroxybutanoyl-CoA => Crotonoyl-CoA. (R)-3-Hydroxybutanoyl-CoA <=> Crotonoyl-CoA + H2O (R03027, EC 4.2.1.55). Catalysed by 3-hydroxybutyryl-CoA dehydratase: WESB_2381.
- 2-Phosphoglycolate => Glycolate. 2-Phosphoglycolate + H2O <=> Glycolate + Orthophosphate (R01334, EC 3.1.3.18). Catalysed by phosphoglycolate phosphatase: WESB_0803, WESB_1237.
- Hydrogen peroxide => Oxygen. 2 Hydrogen peroxide <=> Oxygen + 2 H2O (R00009, EC 1.11.1.6). Catalysed by catalase: katA (WESB_1068).
- Glycine => L-Serine. 5,10-Methylenetetrahydrofolate + Glycine + H2O <=> Tetrahydrofolate + L-Serine (R00945, EC 2.1.2.1). Catalysed by glycine hydroxymethyltransferase: glyA (WESB_0361).
- Acetyl-CoA + Oxaloacetate <=> Citrate. Citrate + CoA <=> Acetyl-CoA + H2O + Oxaloacetate (R00351, EC 2.3.3.1, 2.3.3.5). Catalysed by citrate synthase: WESB_1658.
- Citrate <=> cis-Aconitate. Citrate <=> cis-Aconitate + H2O (R01325, EC 4.2.1.3). Catalysed by aconitate hydratase: WESB_1660.
- cis-Aconitate <=> Isocitrate. Isocitrate <=> cis-Aconitate + H2O (R01900, EC 4.2.1.3). Catalysed by aconitate hydratase: WESB_1660.
- L-Glutamate => L-Glutamine. ATP + L-Glutamate + Ammonia <=> ADP + Orthophosphate + L-Glutamine (R00253, EC 6.3.1.2). Catalysed by glutamine synthetase: WESB_1521.
- D-Glycerate => 2-Phospho-D-glycerate. D-Glycerate + ATP <=> 2-Phospho-D-glycerate + ADP (R08572, EC 2.7.1.165). Catalysed by glycerate 2-kinase: WESB_1936.
- 4-Hydroxy-2-oxoglutarate <=> Pyruvate + Glyoxylate (R00470, EC 4.1.3.42). Catalysed by 2-dehydro-3-deoxyphosphogluconate aldolase / (4S)-4-hydroxy-2-oxoglutarate aldolase: eda (WESB_1773).
- Ethylene glycol <=> Glycolaldehyde. Ethylene glycol + NAD+ <=> Glycolaldehyde + NADH + H+ (R01781, EC 1.1.1.77). Catalysed by lactaldehyde reductase: WESB_1300.
